Pyrimidine metabolism in Treponema parvum
Subsystem of 138851.4 (emmamglass/ProbioticsAndWomensHealth), a genome-scale metabolic model of Treponema parvum. It holds 59 reactions and 47 genes.
The model file names no subsystems; reactions are grouped by the subsystem or pathway that their identifiers have in BiGG, VMH, KEGG or MetaCyc, so a group may be only a fragment of its pathway.
Gene identifiers with a prefix, such as bpsi:IX83_01950, appear to be sequence matches in KEGG and can belong to other species.

1. CARBPSYN-RXN, EC 6.3.5.5
   L-Glutamine + H2CO3 + H2O + 2 ATP => Carbamoylphosphate + 2 ADP + Phosphate + L-Glutamate + 2 H+  (cytosol)
   Genes: bpsi:IX83_01950 or tsu:Tresu_0018 or haxi:HAALTHF_04080n or ctc:CTC_01706 or tsu:Tresu_0019

2. ASPCARBTRANS-RXN, EC 2.1.3.2
   L-Aspartate + Carbamoylphosphate => Phosphate + H+ + N-Carbamoyl-L-aspartate  (cytosol)
   Genes: tbe:Trebr_0490 or tsu:Tresu_0078

3. Dihydroorotase, EC 3.5.2.3
   N-Carbamoyl-L-aspartate + H+ <=> H2O + S-Dihydroorotate  (cytosol)
   Genes: tbe:Trebr_0489 or lacy:A4V08_06055

4. (S)-Dihydroorotate:Nad+ Oxidoreductase, EC 1.3.1.14, 1.3.3.2
   NAD + S-Dihydroorotate <=> NADH + Orotate + H+  (cytosol)
   Genes: tsu:Tresu_2513

5. OPRT, EC 2.4.2.10
   PPi + H+ + Orotidylic acid <=> PRPP + Orotate  (cytosol)
   Genes: bprm:CL3_34820

6. UMP diphosphorylase, EC 2.4.2.9
   Uracil + PRPP => PPi + H+ + UMP  (cytosol)
   Genes: glo:Glov_2086 or tbe:Trebr_1526

7. ITP:uridine 5'-phosphotransferase, EC 2.7.1.48
   ITP + Uridine <=> IDP + UMP + H+  (cytosol)
   Genes: tbe:Trebr_0969

8. ITP:cytidine 5'-phosphotransferase, EC 2.7.1.48
   ITP + Cytidine <=> CMP + H+ + IDP  (cytosol)
   Genes: tbe:Trebr_0969

9. dUTP:uridine 5'-phosphotransferase, EC 2.7.1.48
   dUTP + Uridine <=> H+ + UMP + dUDP  (cytosol)
   Genes: tbe:Trebr_0969

10. dGTP:uridine 5'-phosphotransferase, EC 2.7.1.48
   dGTP + Uridine <=> H+ + UMP + dGDP  (cytosol)
   Genes: tbe:Trebr_0969

11. GTP:uridine 5'-phosphotransferase, EC 2.7.1.48
   GTP + Uridine <=> GDP + H+ + UMP  (cytosol)
   Genes: tbe:Trebr_0969

12. UTP:uridine 5'-phosphotransferase, EC 2.7.1.48
   UTP + Uridine <=> UDP + H+ + UMP  (cytosol)
   Genes: tbe:Trebr_0969

13. dCTP:uridine 5'-phosphotransferase, EC 2.7.1.48
   Uridine + dCTP <=> H+ + UMP + dCDP  (cytosol)
   Genes: tbe:Trebr_0969

14. dTTP:uridine 5'-phosphotransferase, EC 2.7.1.48
   Uridine + TTP <=> H+ + UMP + dTDP  (cytosol)
   Genes: tbe:Trebr_0969

15. ATP:uridine 5'-phosphotransferase, EC 2.7.1.48
   ATP + Uridine <=> ADP + H+ + UMP  (cytosol)
   Genes: tbe:Trebr_0969

16. dATP:uridine 5'-phosphotransferase, EC 2.7.1.48
   dATP + Uridine <=> H+ + UMP + dADP  (cytosol)
   Genes: tbe:Trebr_0969

17. Ump Kinase, EC 2.7.4.14, 2.7.4.22, 2.7.4.4
   ATP + H+ + UMP <=> ADP + UDP  (cytosol)
   Genes: cle:Clole_1142 or tbe:Trebr_1466 or tbe:Trebr_1721 or tsu:Tresu_1280 or ele:Elen_0106

18. Rxnqt-4150, EC 3.1.3.5
   H2O + UMP => Phosphate + Uridine  (cytosol)
   Genes: tbe:Trebr_1203 or tbe:Trebr_2434

19. Cytidine Deaminase, EC 3.5.4.5
   H2O + H+ + Cytidine <=> NH3 + Uridine  (cytosol)
   Genes: bpro:PMF13cell1_05094

20. Uridine:Phosphate Alpha-D-Ribosyltransferase, EC 2.4.2.2, 2.4.2.3
   Phosphate + Uridine <=> Ribose 1-phosphate + Uracil  (cytosol)
   Genes: tped:TPE_1754 or spoa:EQM13_03920

21. deoxyuridine:orthophosphate 2-deoxy-D-ribosyltransferase, EC 2.4.2.1, 2.4.2.23, 2.4.2.3
   Phosphate + Deoxyuridine <=> Uracil + deoxyribose-1-phosphate  (cytosol)
   Genes: tped:TPE_1754 or spoa:EQM13_03920 or tbe:Trebr_1892

22. 5,6-Dihydrouracil:NAD+ oxidoreductase, EC 1.3.1.1
   Hydrouracil + NAD <=> NADH + H+ + Uracil  (cytosol)
   Genes: aar:Acear_0460

23. Thymidine:Phosphate Deoxy-Alpha-D-Ribosyltransferase, EC 2.4.2.2, 2.4.2.4
   Thymidine + Phosphate <=> deoxyribose-1-phosphate + Thymine  (cytosol)
   Genes: tped:TPE_1754

24. 5,6-Dihydrothymine:NAD+ oxidoreductase, EC 1.3.1.1
   Dihydrothymine + NAD <=> NADH + H+ + Thymine  (cytosol)
   Genes: aar:Acear_0460

25. Cytidine:orthophosphate alpha-D-ribosyltransferase, EC 2.4.2.2
   Cytosine + Ribose 1-phosphate => Phosphate + Cytidine  (cytosol)
   Genes: tped:TPE_1754

26. dCTP:cytidine 5'-phosphotransferase, EC 2.7.1.48
   dCTP + Cytidine <=> CMP + H+ + dCDP  (cytosol)
   Genes: tbe:Trebr_0969

27. 2'-Deoxycytidine diphosphate:oxidized-thioredoxin 2'-oxidoreductase, EC 1.17.4.1
   CDP + trdrd <=> dCDP + H2O + trdox  (cytosol)
   Genes: faa:HMPREF0389_01621

28. Cytidylate Kinase, EC 2.7.4.14, 2.7.4.25
   dCMP + ATP + H+ <=> ADP + dCDP  (cytosol)
   Genes: cle:Clole_1142 or tbe:Trebr_1721 or tsu:Tresu_1280 or ele:Elen_0106

29. 2'-Deoxyuridine 5'-diphosphate:oxidized-thioredoxin, EC 1.17.4.1
   trdrd + UDP <=> dUDP + trdox + H2O  (cytosol)
   Genes: faa:HMPREF0389_01621

30. dUTP:cytidine 5'-phosphotransferase, EC 2.7.1.48
   dUTP + Cytidine <=> CMP + H+ + dUDP  (cytosol)
   Genes: tbe:Trebr_0969

31. ATP:dUMP phosphotransferase, EC 2.7.4.4, 2.7.4.9
   ATP + H+ + dUMP <=> ADP + dUDP  (cytosol)
   Genes: tbe:Trebr_1586

32. Thioredoxin Reductase (Nadph), EC 1.6.4.5, 1.8.1.9
   NADPH + H+ + trdox <=> NADP + trdrd  (cytosol)
   Genes: csr:Cspa_c10560 or req:REQ_25220 or ibu:IB211_00101 or tbe:Trebr_2206

33. dTTP:cytidine 5'-phosphotransferase, EC 2.7.1.48
   TTP + Cytidine <=> dTDP + CMP + H+  (cytosol)
   Genes: tbe:Trebr_0969

34. Thymidylate Kinase, EC 2.7.4.12, 2.7.4.13, 2.7.4.9
   ATP + H+ + dTMP <=> ADP + dTDP  (cytosol)
   Genes: tbe:Trebr_1586

35. UTP:cytidine 5'-phosphotransferase, EC 2.7.1.48
   UTP + Cytidine <=> UDP + CMP + H+  (cytosol)
   Genes: tbe:Trebr_0969

36. dGTP:cytidine 5'-phosphotransferase, EC 2.7.1.48
   dGTP + Cytidine <=> CMP + H+ + dGDP  (cytosol)
   Genes: tbe:Trebr_0969

37. ATP:cytidine 5'-phosphotransferase, EC 2.7.1.-, 2.7.1.213, 2.7.1.48
   ATP + Cytidine <=> ADP + CMP + H+  (cytosol)
   Genes: tbe:Trebr_0969 or cbt:CLH_3246

38. GTP:cytidine 5'-phosphotransferase, EC 2.7.1.-, 2.7.1.48
   GTP + Cytidine <=> GDP + CMP + H+  (cytosol)
   Genes: tbe:Trebr_0969

39. dATP:cytidine 5'-phosphotransferase, EC 2.7.1.48
   dATP + Cytidine <=> CMP + H+ + dADP  (cytosol)
   Genes: tbe:Trebr_0969

40. ODCase, EC 4.1.1.23
   Orotidylic acid + H+ => CO2 + UMP  (cytosol)
   Genes: tsu:Tresu_2512

41. Cytidylate Kinase, EC 2.7.4.14, 2.7.4.25
   ATP + CMP + H+ <=> ADP + CDP  (cytosol)
   Genes: cle:Clole_1142 or tbe:Trebr_1721 or tsu:Tresu_1280 or ele:Elen_0106

42. Dutp Pyrophosphatase, EC 3.6.1.19, 3.6.1.23
   H2O + dUTP => dUMP + PPi + 2 H+  (cytosol)
   Genes: pbq:C3V37_07720 or tsu:Tresu_1426 or ntr:B0W44_04475 or tbe:Trebr_1252

43. 5'-Nucleotidase (Dump), EC 3.1.3.5
   H2O + dUMP => Phosphate + Deoxyuridine  (cytosol)
   Genes: tbe:Trebr_1203 or tbe:Trebr_2434 or bhu:bhn_I1826

44. Deoxycytidine aminohydrolase, EC 3.5.4.14, 3.5.4.5
   Deoxycytidine + H2O + H+ <=> Deoxyuridine + NH3  (cytosol)
   Genes: bpro:PMF13cell1_05094

45. Dcmp Aminohydrolase, EC 3.5.4.12
   H2O + H+ + dCMP <=> NH3 + dUMP  (cytosol)
   Genes: tsu:Tresu_1375

46. 5,10-Methylenetetrahydrofolate,Nadph:Dump C-Methyltransferase, EC 2.1.1.148
   5-10-Methylenetetrahydrofolate + dUMP + FADH2 <=> FAD + Tetrahydrofolate + dTMP  (cytosol)
   Genes: tbe:Trebr_0483

47. 5'-nucleotidase (dTMP), EC 3.1.3.35, 3.1.3.5
   dTMP + H2O => Phosphate + Thymidine  (cytosol)
   Genes: tbe:Trebr_1203 or tbe:Trebr_2434 or bhu:bhn_I1826

48. 5'-Nucleotidase (Dcmp), EC 3.1.3.-, 3.1.3.5
   H2O + dCMP => Phosphate + Deoxycytidine  (cytosol)
   Genes: tbe:Trebr_1203 or tbe:Trebr_2434 or bhu:bhn_I1826

49. Cytidine-5'-Monophosphate Phosphohydrolase, EC 3.1.3.5, 3.1.3.91
   H2O + CMP => Phosphate + Cytidine  (cytosol)
   Genes: tbe:Trebr_1203 or tbe:Trebr_2434

50. Udpglucose Pyrophosphohydrolase, EC 3.6.1.45, 3.6.1.8, 3.6.1.9
   H2O + UDP-glucose => 2 H+ + Glucose-1-phosphate + UMP  (cytosol)
   Genes: asu:Asuc_0054

51. 2',3'-Cyclic UMP 3'-nucleotidohydrolase, EC 3.1.4.16
   2',3'-Cyclic UMP + H2O <=> 3'-UMP + H+  (cytosol)
   Genes: pjd:Pjdr2_5940

52. 3'-nucleotidase (3'-UMP), EC 3.1.3.6
   H2O + 3'-UMP => Phosphate + Uridine  (cytosol)
   Genes: pjd:Pjdr2_5940

53. 2',3'-Cyclic CMP 3'-nucleotidohydrolase, EC 3.1.4.16
   2',3'-Cyclic CMP + H2O <=> 3'-CMP + H+  (cytosol)
   Genes: pjd:Pjdr2_5940

54. 3'-nucleotidase (3'-cMP), EC 3.1.3.6
   H2O + 3'-CMP => Phosphate + Cytidine  (cytosol)
   Genes: pjd:Pjdr2_5940

55. P1,P4-Bis(5'-Uridyl)-Tetraphosphate Uridylohydrolase, EC 3.6.1.17
   UppppU + H2O => UTP + H+ + UMP  (cytosol)
   Genes: ccai:NAS2_1117

56. CTP synthase, EC 6.3.4.2
   H2O + ATP + L-Glutamine + UTP => CTP + ADP + Phosphate + L-Glutamate + 2 H+  (cytosol)
   Genes: tbe:Trebr_1075 or hhm:BN341_18130 or tbe:Trebr_0875

57. Ctp Diphosphohydrolase (Diphosphate-Forming), EC 3.6.1.-, 3.6.1.65, 3.6.1.8
   CTP + H2O => PPi + CMP + 2 H+  (cytosol)
   Genes: asu:Asuc_0054

58. Utp:Ammonia Ligase (Adp-Forming), EC 6.3.4.2
   ATP + NH3 + UTP => ADP + Phosphate + CTP + 2 H+  (cytosol)
   Genes: tbe:Trebr_1075 or hhm:BN341_18130 or tbe:Trebr_0875

59. Uridine triphosphate pyrophosphohydrolase, EC 3.6.1.19, 3.6.1.8
   H2O + UTP => PPi + 2 H+ + UMP  (cytosol)
   Genes: asu:Asuc_0054